Organism: Cicer arietinum. Proteins placed by automatic annotation (unreviewed entries).

Sub-pathway: allantoate from (S)-allantoin
Step 1 of 1: allantoinase (EC 3.5.2.5). Genes: LOC101512564 (A0A1S2X9P7)
  (S)-allantoin + H2O = allantoate + H(+) [RHEA:17029]

Pathway: (S)-allantoin degradation (nitrogen metabolism) in Cicer arietinum.
